Organism: Rattus norvegicus (translated from human by orthology)
Evidence: text mining, prediction, high-throughput screens or automatic expansion of pathway diagrams; not curated as such by hand

Text-mined or predicted regulation:
Transcription factors without a cited paper, each regulates transcription of [this gene product]: A0A8I5ZMQ8, A6KC47, Egr1, Fos, Foxa1, Gata3, Prdm14, Runx1, Tal1, Tfap2c, Tp53 [PAZAR, DoRothEA confidence D]; A6K0R2, Elf3, Hnf1b, Klf6 [ReMap, DoRothEA confidence D]

Target: Trhde
Identifier: Q10836
Protein name: Thyrotropin-releasing hormone-degrading ectoenzyme